Phytohormone action > cytokinin > perception and signal transduction
Olea europaea, MapMan bin assignment (PLAZA 5.0)

Identifier: 11.4.2
Parent bin: Phytohormone action > cytokinin
Child terms with annotated genes: Phytohormone action > cytokinin > perception and signal transduction > receptor protein (AHK) (6); Phytohormone action > cytokinin > perception and signal transduction > signal transducer (AHP) (9); Phytohormone action > cytokinin > perception and signal transduction > signalling pathway activator (CKI1) (1); Phytohormone action > cytokinin > perception and signal transduction > B-type ARR response activator (9); Phytohormone action > cytokinin > perception and signal transduction > A-type ARR response negative regulator (14)

Phytohormone action > cytokinin > perception and signal transduction > receptor protein (AHK) (6):
- Oeu012346.1
- Oeu035474.1
- Oeu056666.1
- Oeu024857.1
- Oeu049143.1
- Oeu040466.1

Phytohormone action > cytokinin > perception and signal transduction > signal transducer (AHP) (9):
Oeu026782.1, Oeu061788.1, Oeu026784.1, Oeu026783.1, Oeu044805.1, Oeu023603.1, Oeu008304.1, Oeu042086.1, Oeu042092.1

Phytohormone action > cytokinin > perception and signal transduction > signalling pathway activator (CKI1) (1):
Oeu046610.1

Phytohormone action > cytokinin > perception and signal transduction > B-type ARR response activator (9):
Oeu003754.1, Oeu006434.2, Oeu009368.2, Oeu012660.1, Oeu016476.1, Oeu030128.1, Oeu048863.2, Oeu050471.1, Oeu058580.1

Phytohormone action > cytokinin > perception and signal transduction > A-type ARR response negative regulator (14):
- Oeu003928.1
- Oeu005685.1
- Oeu006060.1
- Oeu006793.1
- Oeu008213.1
- Oeu009536.1
- Oeu015862.1
- Oeu015863.1
- Oeu015878.1
- Oeu023038.1
- Oeu028561.1
- Oeu038967.1
- Oeu041247.1
- Oeu063775.1
